Protoporphyrin-IX biosynthesis in Botryotinia calthae

Class: Porphyrin-containing compound metabolism. Proteins placed by automatic annotation (unreviewed entries).

Sub-pathway: 5-aminolevulinate from glycine
Step 1 of 1: 5-aminolevulinate synthase (EC 2.3.1.37). Genes: BOTCAL_0632g00060 (A0A4Y8CJ26)
  succinyl-CoA + glycine + H(+) = 5-aminolevulinate + CO2 + CoA [RHEA:12921]

Sub-pathway: coproporphyrinogen-III from 5-aminolevulinate
Step 1 of 4: porphobilinogen synthase (EC 4.2.1.24). Genes: BOTCAL_0121g00020 (A0A4Y8D4F1)
  2 5-aminolevulinate = porphobilinogen + 2 H2O + H(+) [RHEA:24064]
Step 2 of 4: hydroxymethylbilane synthase (EC 2.5.1.61). Genes: BOTCAL_0011g00290 (A0A4Y8DGK9)
  4 porphobilinogen + H2O = hydroxymethylbilane + 4 NH4(+) [RHEA:13185]
Step 4 of 4: uroporphyrinogen decarboxylase (EC 4.1.1.37). Genes: BOTCAL_0228g00150 (A0A4Y8D0D1)
  uroporphyrinogen III + 4 H(+) = coproporphyrinogen III + 4 CO2 [RHEA:19865]
  uroporphyrinogen I + 4 H(+) = coproporphyrinogen I + 4 CO2 [RHEA:31239]

Sub-pathway: protoporphyrin-IX from protoporphyrinogen-IX
Step 1 of 1: protoporphyrinogen oxidase (EC 1.3.3.4). Genes: BOTCAL_0440g00080 (A0A4Y8CQR7)
  protoporphyrinogen IX + 3 O2 = protoporphyrin IX + 3 H2O2 [RHEA:25576]

Not placed at a step:
Other members. Genes: BOTCAL_0289g00110 (A0A4Y8CUX0), BOTCAL_0002g00010 (A0A4Y8DHZ4)
